A KEGG organism pathway
Organism: Paraburkholderia hospita (Prokaryotes > Bacteria > Betaproteobacteria > Paraburkholderia)
The steps and any description are KEGG's general ones. This genome's genes are matched to them by orthology.

Genes
lacZ (C2L64_52680): beta-galactosidase [K01190; EC 3.2.1.23]
C2L64_43110: glycoside hydrolase family 2 [K01190; EC 3.2.1.23]

The pathway described above: Other glycan degradation - Paraburkholderia hospita
KEGG pathway phs00511
Class: Metabolism > Glycan biosynthesis and metabolism
